Organism: Arabidopsis thaliana
Source: PlantRegMap
Method: promoter scan with the factor's binding motif, no further support

Genes with the motif in their promoter (247):
AT4G08039, AT1G42980, AT2G46050, ATPC1, AT5G24313, AT5G43740, AT5G02350, MIR167b, AT3G21770, AT5G09463, IAGLU, AT2G14060, DHDPS1, AT5G20660, AT5G61970, LON3, AT4G08370, AT3G53400, AT3G13650, AT3G15115, NIT1, AT1G07650, AT2G03550, BGLU34, AT1G68620,
AT4G33740, AT1G16489, AT5G56840, AT4G39600, AT1G30020, AT5G03830, AT1G59950, AT5G60010, ABCA7, AT3G53402, AT2G16790, CEP2, CS26, AT3G21351, COPT5, AT4G33070, AT3G11690, AT4G16450, EHD1, ACT9, AT4G11745, AT2G48060, AT4G01020, AT5G46660, AT1G33480,
AT1G07690, AT3G04900, AT5G61940, HO2, AT4G14020, NET1B, AT1G19190, AT2G03200, AT5G15008, AT1G15120, AT1G03982, NCED9, AT5G57270, CRK30, AT4G33730, AT3G25590, AT1G08280, AT3G58060, AT5G09850, VCS, AT5G44894, MEF3, AT2G22720, LSH1, AT1G14240,
AT4G34910, SCPL12, RIC10, AT5G27340, PYK10, RLP30, ST4C, AT2G02700, AT5G09960, AT1G23050, FOLK, AT1G67910, CYP71B11, SAG13, TBL2, AT5G09461, AT5G02330, PCFS4, AT5G42740, UMAMIT47, HMGB1, AT1G62150, DIN4, AT2G45940, AT1G32580,
UMAMIT27, AT5G45275, AT5G23520, PGR5, AT5G10770, AAE12, AT2G25730, AT5G43730, AT1G32520, RLK902, RPH1, AT3G27610, BFT, RPT2a, ZAR1, GL22, AT1G69450, BGLU8, AT4G01760, AT2G23755, AT5G40690, BGLU6, AT3G19320, scpl20, AT1G62160,
AT5G60370, AT3G43150, AT1G49500, ARLA1D, AT1G29020, AT3G54570, CM3, AT5G09462, AT1G51402, AT3G19002, AT3G61480, AT4G14980, ATG12A, AAO2, AT5G03010, AT2G20620, AT3G23690, AT4G00390, AT3G21120, NiaP, AT2G36885, AT4G21630, AT1G28390, AT5G55140, XDH2,
AT4G21640, AT2G16800, LCR20, CAL, AT5G50760, AT2G33360, AT5G28350, AT1G53200, AT4G26255, AT5G35180, AT1G78070, AT3G45070, AT5G38980, SNOR111, AT4G20000, NOL, NPC5, AT3G17060, AT2G45930, CRA1, OPT6, AT5G37474, TBP2, ARD3, GR1,
AT5G27944, AST56, AT2G36792, MEF7, J8, AT2G35170, AT3G25290, APC1, RNS1, AT5G28442, AT1G45243, PUR7, AT5G54360, AT2G46040, GDI2, AT2G32140, AT3G60680, AT5G65650, AT3G57380, MHX, CEN2, AT1G16480, AT5G26970, AT2G27390, ABCG20,
AT3G04130, AT2G19660, AGP12, THO1, AT1G28580, ATG8E, AT3G45840, AT3G21340, AT4G14650, AT5G58412, AT5G58200, ABCG19, AT3G05640, AT5G09460, AT4G35710, EMB140, AT5G18130, CCL, AT1G70040, GSTZ2, RCAR3, G18F, RID2, GONST4, AT5G58330,
AT1G69910, AT1G70190, AT3G60470, AT5G42280, AT2G44380, LHB1B2, LINC3, SNF7.1, AT4G27595, AT5G18260, AT3G50505, AT1G60760, DGD2, AT2G05530, AT5G27330, APO3, AT1G51350, AT4G08540, AT3G32030, AT2G43630, BGLU25, AT1G56020

Regulon: HB51 targets
Transcription factor gene: AT5G03790
Family: HD-ZIP
Product: homeobox 51
